Organism: Pedobacter cryotolerans. Proteins placed by automatic annotation (unreviewed entries).

Sub-pathway: L-glutamate 5-semialdehyde from L-glutamate
Step 1 of 2: glutamate 5-kinase (EC 2.7.2.11). Genes: proB (FA045_05730, A0A4U1C966)
  L-glutamate + ATP = L-glutamyl 5-phosphate + ADP [RHEA:14877]
Step 2 of 2: glutamate-5-semialdehyde dehydrogenase (EC 1.2.1.41). Genes: proA (FA045_05735, A0A4U1CAX3)
  L-glutamate 5-semialdehyde + phosphate + NADP(+) = L-glutamyl 5-phosphate + NADPH + H(+) [RHEA:19541]

Sub-pathway: L-proline from L-glutamate 5-semialdehyde
Step 1 of 1: pyrroline-5-carboxylate reductase (EC 1.5.1.2). Genes: proC (FA045_07405, A0A4U1C7D0)
  L-proline + NAD(+) = (S)-1-pyrroline-5-carboxylate + NADH + 2 H(+) [RHEA:14105]
  L-proline + NADP(+) = (S)-1-pyrroline-5-carboxylate + NADPH + 2 H(+) [RHEA:14109]

Pathway: L-proline biosynthesis (amino-acid biosynthesis) in Pedobacter cryotolerans.
